Pyridoxine 5'-phosphate biosynthesis in Glacieibacterium frigidum

Class: Cofactor biosynthesis. Proteins placed by automatic annotation (unreviewed entries).

Sub-pathway: pyridoxine 5'-phosphate from D-erythrose 4-phosphate
Step 4 of 5: 4-hydroxythreonine-4-phosphate dehydrogenase (EC 1.1.1.262). Genes: pdxA (FMM06_05385, A0A552UH82)
  4-(phosphooxy)-L-threonine + NAD(+) = 3-amino-2-oxopropyl phosphate + CO2 + NADH [RHEA:32275]
Step 5 of 5: pyridoxine 5'-phosphate synthase (EC 2.6.99.2). Genes: pdxJ (FMM06_03450, A0A552UGD6)
  3-amino-2-oxopropyl phosphate + 1-deoxy-D-xylulose 5-phosphate = pyridoxine 5'-phosphate + phosphate + 2 H2O + H(+) [RHEA:15265]
